S-adenosyl-L-methionine biosynthesis in Desulfofarcimen acetoxidans DSM 771

Class: Amino-acid biosynthesis. Proteins placed by automatic annotation (unreviewed entries).

Sub-pathway: S-adenosyl-L-methionine from L-methionine
Step 1 of 1: methionine adenosyltransferase (EC 2.5.1.6). Genes: metK (Dtox_3981, C8VY45), metK (Dtox_0533, C8W5Z8)
  L-methionine + ATP + H2O = S-adenosyl-L-methionine + phosphate + diphosphate [RHEA:21080]
